Apoptosis - fly - Calliphora vicina (urban bluebottle blowfly)
KEGG pathway cvj04214
Organism: Calliphora vicina (urban bluebottle blowfly) (Eukaryotes > Animals > Insects > Diptera)
Derived from the reference map by orthology, which does not show that the pathway is active here.
Only part of this genome's gene assignments is listed here.
Class: Cellular Processes > Cell growth and death

[Interactions and regulation (reference wiring, genes placed by orthology)]
EcR/usp induces expression of rpr, br and Eip93F.
Eip93F induces expression of hid, Dark, Decay/Drice/135962359 [CASP7] and 135960530 [STRICA].
br induces expression of rpr, hid and Decay/Drice/135962359 [CASP7].
rpr inhibits Marf.
PEK activates crc.
Bruce inhibits grim and rpr.
Decay/Drice/135962359 [CASP7] inhibits bic, Lam/LamC, eIF5 and Parp1.
Egfr activates Ras85D.
Ras85D activates Raf.
Raf activates rl.
rl inhibits hid.
The complex of 135963418 [SAV1] + wts induces expression of hid.
Traf4 activates Ask1.
Ask1 indirectly activates bsk/135953745 [JNK].
bsk/135953745 [JNK] activates Jra and kay by phosphorylation.
kay induces expression of hid and puc.
puc inhibits bsk/135953745 [JNK].
Jra induces expression of hid and puc.
tefu activates p53.
p53 induces expression of skl, grim, rpr and hid.
mei-41 activates p53.
egr activates wgn.
wgn activates Traf6.
Traf6 activates Tak1.
Tak1 activates 135959214 [MAP2K7] by phosphorylation.
135959214 [MAP2K7] activates bsk/135953745 [JNK] by phosphorylation.

[Genes]
bic (135962495): nascent polypeptide-associated complex subunit beta [K01527]
Dark (135959997): apoptotic protease-activating factor [K02084]
br (135956817): broad-complex core protein [K02174]
Debcl (135962512): Bcl-2-related ovarian killer protein [K02561]
Traf6 (135957820): TNF receptor-associated factor 6 [K03175; EC 2.3.2.27]
eIF5 (135959146): translation initiation factor 5 [K03262]
Prx4 (135953427): peroxiredoxin 2/4 [K03386; EC 1.11.1.24]
Egfr (135961949): epidermal growth factor receptor [K04361; EC 2.7.10.1]
Raf (135957282): B-Raf proto-oncogene serine/threonine-protein kinase [K04365; EC 2.7.11.1]
rl (135950019): mitogen-activated protein kinase 1/3 [K04371; EC 2.7.11.24]
crc (135951956): cyclic AMP-dependent transcription factor ATF-4 [K04374]
Decay (135956760): caspase 7 [K04397; EC 3.4.22.60]
135962359: caspase 7 [K04397; EC 3.4.22.60]
Drice (135963336): caspase 7 [K04397; EC 3.4.22.60]
Ask1 (135949464): mitogen-activated protein kinase kinase kinase 5 [K04426; EC 2.7.11.25]
Tak1 (135957164): mitogen-activated protein kinase kinase kinase 7 [K04427; EC 2.7.11.25]
135959214: mitogen-activated protein kinase kinase 7 [K04431; EC 2.7.12.2]
bsk (135950151): mitogen-activated protein kinase 8/9/10 (c-Jun N-terminal kinase) [K04440; EC 2.7.11.24]
135953745: mitogen-activated protein kinase 8/9/10 (c-Jun N-terminal kinase) [K04440; EC 2.7.11.24]
Jra (135960822): transcription factor AP-1 [K04448]
AIF (135951800): apoptosis-inducing factor 1 [K04727; EC 1.-.-.-]
tefu (135957476): serine-protein kinase ATM [K04728; EC 2.7.11.1]
Tspo (135956937): translocator protein [K05770]
Marf (135957542): mitofusin 2 [K06030; EC 3.6.5.-]
mei-41 (135956284): serine/threonine-protein kinase ATR [K06640; EC 2.7.11.1]
Lam (135949824): lamin B [K07611]
LamC (135959623): lamin B [K07611]
Ras85D (135949221): GTPase KRas [K07827]
Miro (135962530): mitochondrial Rho GTPase 1 [K07870; EC 3.6.5.-]
HtrA2 (135963559): HtrA serine peptidase 2 [K08669; EC 3.4.21.108]
Cyt-c-p (135951518): cytochrome c-2 [K08738]
wts (135948675): serine/threonine-protein kinase LATS1/2 [K08791; EC 2.7.11.1]
PEK (135960419): eukaryotic translation initiation factor 2-alpha kinase 3 [K08860; EC 2.7.11.1]
kay (135964017): fos-like antigen, invertebrate [K09031]
Traf4 (135950336): TNF receptor-associated factor 4 [K09848]
p53 (135964113): tumor protein p63 [K10149]
Bruce (135948759): baculoviral IAP repeat-containing protein 6 (apollon) [K10586; EC 2.3.2.23]
usp (135956525): nuclear receptor subfamily 2 group B member 4 [K14030]
EcR (135962189): ecdysone receptor [K14034]
egr (135961015): eiger [K16678]
wgn (135958190): wengen [K16679]
135963418: scaffold protein salvador [K16686]
Drp1 (135950184): dynamin 1-like protein [K17065; EC 3.6.5.5]
135962358: death caspase-1 [K20008; EC 3.4.22.-]
135960530: Ser/Thr-rich caspase [K20010; EC 3.4.22.-]
rpr (135954705): cell death protein rpr [K20014]
Eip93F (135963888): ecdysone-induced protein 93F, isoform B [K20015]
hid (135954714): cell death protein hid [K20016]
grim (135955225): cell death protein Grim [K20018]
skl (135955865): IAP-inhibitory protein Sickle [K20019]
puc (135964263): dual specificity protein phosphatase 10 [K20216; EC 3.1.3.16, 3.1.3.48]
Parp1 (135963090): poly [ADP-ribose] polymerase 1 [K24070; EC 2.4.2.30]
